Yersinia pestis CO92: enzymatic reactions outside pathways, no EC number

Source: YPES214092Cyc

Reactions:
- a (4Z)-hexadec-4-enoyl-[acp] + a malonyl-[acp] + H+ <=> a 3-oxo-petroselinoyl-[acp] + a holo-[acyl-carrier protein] + CO2 (EC 2.3.1.179; RXN-8391)
   enzyme: beta-ketoacyl-ACP synthase, encoded by YPO1455
- L-selenocystathionine => 2-aminoprop-2-enoate + seleno-L-homocysteine + 2 H+ (RXN-15137)
   enzyme: cystathionine beta-lyase, encoded by metC (YPO0278), metC (YPO0681)
- an L-1-phosphatidylethanolamine + lipid A-core <=> a 1,2-diacyl-sn-glycerol + lipid A-core-1-pyrophosphoethanolamine (EC 2.7.8.43; RXN-14379)
   enzyme: phosphoethanolamine transferase, encoded by yhjW (YPO4013)
- apo-EntB multimer + an apo-[aryl-carrier protein] + coenzyme A <=> EntB isochorismatase/aryl-carrier protein + adenosine 3',5'-bisphosphate + a holo-[aryl-carrier protein] (EC 2.7.8.7; ENTDB-RXN)
   enzyme: phosphopantetheinyl transferase, encoded by YPO1580
- XMP + ammonium + ATP => GMP + AMP + diphosphate + 2 H+ (EC 6.3.4.1; GMP-SYN-NH3-RXN)
   enzyme: GMP synthase, encoded by guaA (YPO2870)
- S-adenosyl-L-methionine + a non-methylated ribosomal protein L11 => a methylated ribosomal protein L11 + S-adenosyl-L-homocysteine (RXN0-5419)
   enzyme: ribosomal protein L11 methyltransferase, encoded by prmA (YPO3656)
- a [protein]-L-histidine + 2,3-diphospho-D-glycerate => a [protein]-Nπ-phospho-L-histidine + 2/3-phospho-D-glycerate (RXN-15509)
   enzyme: phosphoglyceromutase, encoded by YPO0064, gpmA (YPO1133)
   enzyme: phosphoglycerate mutase, encoded by gpmB (YPO0455)
- H+ + pyruvate + thiamin diphosphate => 2-(α-hydroxyethyl)thiamine diphosphate + CO2 (RXN-12583)
   enzyme: pyruvate dehydrogenase subunit E1, encoded by aceE (YPO3419)
   enzyme: pyruvate dehydrogenase, encoded by poxB (YPO1358)
- a [protein]-Nπ-phospho-L-histidine + 2-phospho-D-glycerate => a [protein]-L-histidine + 2,3-diphospho-D-glycerate (RXN-15510)
   enzyme: phosphoglyceromutase, encoded by YPO0064, gpmA (YPO1133)
   enzyme: phosphoglycerate mutase, encoded by gpmB (YPO0455)
- a [protein]-L-histidine + 2,3-diphospho-D-glycerate => a [protein]-Nπ-phospho-L-histidine + 3-phospho-D-glycerate (RXN-15511)
   enzyme: phosphoglyceromutase, encoded by YPO0064, gpmA (YPO1133)
   enzyme: phosphoglycerate mutase, encoded by gpmB (YPO0455)
- a [protein]-Nπ-phospho-L-histidine + 2/3-phospho-D-glycerate => a [protein]-L-histidine + 2,3-diphospho-D-glycerate (RXN-15512)
   enzyme: phosphoglycerate mutase, encoded by gpmB (YPO0455)
   enzyme: phosphoglyceromutase, encoded by YPO0064, gpmA (YPO1133)
- ribose-1-arsenate + dihydrolipoate + H+ <=> D-ribofuranose + arsenite + (R)-lipoate (RXN-7002)
   enzyme: arsenate reductase, encoded by yfgD (YPO3070)
- an E. coli osmoregulated periplasmic glucan (OPG) + an L-1-phosphatidylethanolamine <=> an E. coli osmoregulated periplasmic glucan with phosphotidylethanolamine substituent + a 1,2-diacyl-sn-glycerol (RXN-15210)
   enzyme: phosphoethanolamine transferase, encoded by yhjW (YPO4013)
- (E)-2-benzylidenesuccinyl-CoA + H2O <=> 2-carboxymethyl-3-hydroxyphenylpropanoyl-CoA (EC 4.2.1.17; RXN-902)
   enzyme: enoyl-CoA hydratase, encoded by YPO1458
- ATP + UTP + ammonium => ADP + phosphate + CTP + 2 H+ (RXN-14325)
   enzyme: CTP synthetase, encoded by pyrG (YPO3377)
- 2-(α-hydroxyethyl)thiamine diphosphate + a [pyruvate dehydrogenase E2 protein] N6-lipoyl-L-lysine => a [pyruvate dehydrogenase E2 protein] N6-S-acetyldihydrolipoyl-L-lysine + thiamin diphosphate + H+ (RXN-12508)
   enzyme: pyruvate dehydrogenase subunit E1, encoded by aceE (YPO3419)
   enzyme: pyruvate dehydrogenase, encoded by poxB (YPO1358)
- an L-1-phosphatidyl-sn-glycerol + ATP => 1-(3-sn-phosphatidyl)-sn-glycerol 3-phosphate + ADP + H+ (EC 2.7.1; RXN0-5223)
   enzyme: lipid kinase, encoded by YPO2856
- a supercoiled duplex DNA + ATP <=> a single stranded DNA + ADP + phosphate (EC 5.6.2; RXN0-4261)
   enzyme: replicative DNA helicase, encoded by dnaB (YPO0320)
   enzyme: ATP-dependent DNA helicase RecQ, encoded by recQ (YPO3833)
   enzyme: ATP-dependent DNA helicase RecG, encoded by recG (YPO0036)
   enzyme: ATP-dependent DNA helicase DinG, encoded by dinG (YPO1206)
- Vibrio cholerae apo-VibB protein monomer + coenzyme A <=> Vibrio cholerae VibB protein + adenosine 3',5'-bisphosphate (EC 2.7.8.7; RXN-10994)
   enzyme: phosphopantetheinyl transferase, encoded by YPO1580
- (S)-1-pyrroline-5-carboxylate + NAD+ + 2 H2O => H+ + L-glutamate + NADH (EC 1.5.1; PYRROLINECARBDEHYDROG-RXN)
   enzyme: trifunctional transcriptional regulator/proline dehydrogenase/pyrroline-5-carboxylate dehydrogenase, encoded by putA (YPO1851)
- a prolipoprotein + an L-1-phosphatidyl-sn-glycerol <=> an [apolipoprotein]-(S-diacylglyceryl)-L-cysteine + sn-glycerol 1-phosphate (EC 2.5.1.145; RXN0-20)
   enzyme: prolipoprotein diacylglyceryl transferase, encoded by lgt (YPO0784)
